Protein modification > lipidation > glycophosphatidylinositol (GPI) anchor addition > GPI pre-assembly > GPI N-acetylglucosamine transferase complex > component PIG-A
Oryza sativa ssp. japonica, MapMan bin assignment (PLAZA 5.0)

Identifier: 18.3.4.1.1.1
Parent bin: Protein modification > lipidation > glycophosphatidylinositol (GPI) anchor addition > GPI pre-assembly > GPI N-acetylglucosamine transferase complex

Genes assigned to this bin (1):
- LOC9268920 (phosphatidylinositol N-acetylglucosaminyltransferase subunit A)
